A KEGG organism pathway
Organism: Thiomonas intermedia (Prokaryotes > Bacteria > Betaproteobacteria > Thiomonas)
Genes are placed on KEGG's reference pathway by orthology. The organism may not use every step.

Genes:
* Tint_1508: glycosyl transferase family 2 [K11936; EC 2.4.1.-]
* Tint_0994: serine O-acetyltransferase [K00640; EC 2.3.1.30]
* Tint_2149: transferase hexapeptide repeat containing protein [K00640; EC 2.3.1.30]

Name of this pathway: Exopolysaccharide biosynthesis - Thiomonas intermedia
KEGG pathway tin00543
Class: Metabolism > Glycan biosynthesis and metabolism
